DNA replication in Paraburkholderia humisilvae

Class: Genetic information processing. Proteins placed by automatic annotation (unreviewed entries).

Member: ribonucleoside-diphosphate reductase (EC 1.17.4.1). Genes: LMG29542_04641 (A0A6J5EAI9), nrdB_1 (LMG29542_04642, A0A6J5EBH8), nrdB_2 (LMG29542_05620, A0A6J5ELT5), nrdA (LMG29542_05619, A0A6J5ENP9)
  a 2'-deoxyribonucleoside 5'-diphosphate + [thioredoxin]-disulfide + H2O = a ribonucleoside 5'-diphosphate + [thioredoxin]-dithiol [RHEA:23252]
